L-isoleucine biosynthesis in Caballeronia choica

Class: Amino-acid biosynthesis. Proteins placed by automatic annotation (unreviewed entries).

Sub-pathway: 2-oxobutanoate from L-threonine
Step 1 of 1: threonine ammonia-lyase (EC 4.3.1.19). Genes: ilvA (AWB68_01109, A0A158FZ79)
  L-threonine = 2-oxobutanoate + NH4(+) [RHEA:22108]

Sub-pathway: L-isoleucine from 2-oxobutanoate
Step 1 of 4: acetolactate synthase (EC 2.2.1.6). Genes: AWB68_02941 (A0A158IQK5), AWB68_03531 (A0A158J7D7), AWB68_03532 (A0A158J8P1)
  2 pyruvate + H(+) = (2S)-2-acetolactate + CO2 [RHEA:25249]
Step 2 of 4: ketol-acid reductoisomerase (NADP(+)) (EC 1.1.1.86); ketol-acid reductoisomerase [NAD(P)(+)] (EC 1.1.1.383). Genes: ilvC (AWB68_03533, A0A158J742)
  (2R)-2,3-dihydroxy-3-methylbutanoate + NADP(+) = (2S)-2-acetolactate + NADPH + H(+) [RHEA:22068]
  (2R,3R)-2,3-dihydroxy-3-methylpentanoate + NADP(+) = (S)-2-ethyl-2-hydroxy-3-oxobutanoate + NADPH + H(+) [RHEA:13493]
Step 3 of 4: dihydroxy-acid dehydratase (EC 4.2.1.9). Genes: ilvD (AWB68_01636, A0A158H1C6)
  (2R,3R)-2,3-dihydroxy-3-methylpentanoate = (S)-3-methyl-2-oxopentanoate + H2O [RHEA:27694]
  (2R)-2,3-dihydroxy-3-methylbutanoate = 3-methyl-2-oxobutanoate + H2O [RHEA:24809]
Step 4 of 4: branched-chain-amino-acid transaminase (EC 2.6.1.42). Genes: ilvE (AWB68_00789, A0A158FLY4)
  L-leucine + 2-oxoglutarate = 4-methyl-2-oxopentanoate + L-glutamate [RHEA:18321]
  L-valine + 2-oxoglutarate = 3-methyl-2-oxobutanoate + L-glutamate [RHEA:24813]
  L-isoleucine + 2-oxoglutarate = (S)-3-methyl-2-oxopentanoate + L-glutamate [RHEA:24801]
